Organism: Cardamine hirsuta
Source: MapMan bin assignment (PLAZA 5.0)

Component (1):
CARHR130600

MapMan bin: Nucleotide metabolism > purines > catabolism > NSH1-NSH2 nucleoside hydrolase heterodimer
Identifier: 6.1.5.3
Parent bin: Nucleotide metabolism > purines > catabolism
Child terms with annotated genes: Nucleotide metabolism > purines > catabolism > NSH1-NSH2 nucleoside hydrolase heterodimer > component NSH1 (1)
